Organism: Zea mays ver5

Inferred computationally, by protein orthology, from the curated rice pathway; names of forms and residue numbers follow that pathway's proteins.

Steps (the source gives no order; links and order are inferred where one step's product is used by another):

Step 1: CPK6-like + 6 Ca++ -> activated CPK6-like
Equation: 4 Ca2+ + CPK6 like -> Activated CPK6 like
Location: cytosol
Negative regulators: PP2C
Where:
  CPK6 like = any of Homologues of CPK6 like, Zm00001eb187630
  Homologues of CPK6 like = any of Zm00001eb428080, Zm00001eb072810
  Activated CPK6 like = complex of 4 Ca2+, CPK6 like
  PP2C = any of Zm00001eb012040, Homologues of PP2C-like
  Homologues of PP2C-like = any of Zm00001eb356420, Zm00001eb294200
Leads to: step 2

Step 2: SLAC1-like + ATP => phospho-SLAC1-like + ATP
Equation: ATP [cytosol] + Zm00001eb073420 [plasma membrane] -> ADP [cytosol] + phospho-Zm00001eb073420 [plasma membrane]
Enzyme or catalyst: Homologues of phospho-SnRK2 like [cytosol], protein kinase activity
Activated by: Activated CPK6 like [cytosol]
Where:
  phospho-Zm00001eb073420: with phosphorylated residue
  Homologues of phospho-SnRK2 like = any of phospho-Zm00001eb058470, phospho-Zm00001eb214180
  phospho-Zm00001eb058470: with phosphorylated residue
  phospho-Zm00001eb214180: with phosphorylated residue

Step 3: KAT1-like + ATP -> phospho-KAT1-like + ADP
Equation: Homologues of KAT1 like [plasma membrane] + ATP [cytosol] -> ADP [cytosol] + Homologues of phospho KAT1 like [plasma membrane]
Where:
  Homologues of KAT1 like = any of Zm00001eb204540, Zm00001eb238620
  Homologues of phospho KAT1 like = any of phospho-Zm00001eb204540, phospho-Zm00001eb238620
  phospho-Zm00001eb204540: with phosphorylated residue
  phospho-Zm00001eb238620: with phosphorylated residue

Genes (11): Zm00001eb012040, Zm00001eb058470, Zm00001eb072810, Zm00001eb073420, Zm00001eb187630, Zm00001eb204540, Zm00001eb214180, Zm00001eb238620, Zm00001eb294200, Zm00001eb356420, Zm00001eb428080

Pathway: Abscisic acid (ABA) mediated signaling
Plant Reactome R-ZMY-3899351; GO: abscisic acid-activated signaling pathway (GO:0009738)

Part of: ABA biosynthesis and mediated signaling; Response to Drought; HSFA7/ HSFA6B-regulatory network-induced by drought and ABA.; Response to salinity